Fe-Mo cofactor biosynthesis in Clostridium vincentii

Class: Cofactor biosynthesis. Proteins placed by automatic annotation (unreviewed entries).

Other members. Genes: nifB (CLVI_01390, A0A2T0BL54), nifD_1 (CLVI_01400, A0A2T0BL69)
